S-adenosyl-L-methionine biosynthesis in Periconia macrospinosa

Class: Amino-acid biosynthesis. Proteins placed by automatic annotation (unreviewed entries).

Sub-pathway: S-adenosyl-L-methionine from L-methionine
Step 1 of 1: methionine adenosyltransferase (EC 2.5.1.6). Genes: DM02DRAFT_616635 (A0A2V1DGL7)
  L-methionine + ATP + H2O = S-adenosyl-L-methionine + phosphate + diphosphate [RHEA:21080]

Not placed at a step:
Other members. Genes: DM02DRAFT_592778 (A0A2V1DQA6)
